Organism: Cynara cardunculus var. scolymus. Proteins placed by automatic annotation (unreviewed entries).

Sub-pathway: 2-amino-4-hydroxy-6-hydroxymethyl-7,8-dihydropteridine diphosphate from 7,8-dihydroneopterin triphosphate
Step 3 of 4: dihydroneopterin aldolase (EC 4.1.2.25). Genes: Ccrd_007418 (A0A103XGZ3)
  7,8-dihydroneopterin = 6-hydroxymethyl-7,8-dihydropterin + glycolaldehyde [RHEA:10540]

Sub-pathway: 4-aminobenzoate from chorismate
Step 1 of 2: aminodeoxychorismate synthase (EC 2.6.1.85). Genes: Ccrd_005854 (A0A118JV24)
  chorismate + L-glutamine = 4-amino-4-deoxychorismate + L-glutamate [RHEA:11672]

Sub-pathway: 7,8-dihydrofolate from 2-amino-4-hydroxy-6-hydroxymethyl-7,8-dihydropteridine diphosphate and 4-aminobenzoate
Step 1 of 2: dihydropteroate synthase (EC 2.5.1.15); 2-amino-4-hydroxy-6-hydroxymethyldihydropteridine diphosphokinase (EC 2.7.6.3). Genes: Ccrd_001713 (A0A103XSR8)
  (7,8-dihydropterin-6-yl)methyl diphosphate + 4-aminobenzoate = 7,8-dihydropteroate + diphosphate [RHEA:19949]
  6-hydroxymethyl-7,8-dihydropterin + ATP = (7,8-dihydropterin-6-yl)methyl diphosphate + AMP + H(+) [RHEA:11412]

Sub-pathway: 5,6,7,8-tetrahydrofolate from 7,8-dihydrofolate
Step 1 of 1: dihydrofolate reductase (EC 1.5.1.3); thymidylate synthase (EC 2.1.1.45). Genes: Ccrd_004734 (A0A118JVF4), Ccrd_019720 (A0A124SF37)
  (6S)-5,6,7,8-tetrahydrofolate + NADP(+) = 7,8-dihydrofolate + NADPH + H(+) [RHEA:15009]
  dUMP + (6R)-5,10-methylene-5,6,7,8-tetrahydrofolate = 7,8-dihydrofolate + dTMP [RHEA:12104]

Pathway: tetrahydrofolate biosynthesis (cofactor biosynthesis) in Cynara cardunculus var. scolymus.
